Triacylglycerol degradation in Phyllostomus discolor

Class: Glycerolipid metabolism. Proteins placed by automatic annotation (unreviewed entries).

Member: triacylglycerol lipase (EC 3.1.1.3); hormone-sensitive lipase (EC 3.1.1.79). Genes: LIPE (A0A6J2N2T9)
  a triacylglycerol + H2O = a diacylglycerol + a fatty acid + H(+) [RHEA:12044]
  1-(9Z-octadecenoyl)-glycerol + H2O = glycerol + (9Z)-octadecenoate + H(+) [RHEA:38487]
  1,2,3-tri-(9Z-octadecenoyl)-glycerol + H2O = di-(9Z)-octadecenoylglycerol + (9Z)-octadecenoate + H(+) [RHEA:38575]
  1,2-di-(9Z-octadecenoyl)-glycerol + (9Z)-octadecenoate + H(+) = 1,2,3-tri-(9Z-octadecenoyl)-glycerol + H2O [RHEA:38379]
  2-(9Z-octadecenoyl)-glycerol + H2O = glycerol + (9Z)-octadecenoate + H(+) [RHEA:38491]
  2-(5Z,8Z,11Z,14Z-eicosatetraenoyl)-glycerol + H2O = glycerol + (5Z,8Z,11Z,14Z)-eicosatetraenoate + H(+) [RHEA:26132]
  all-trans-retinyl hexadecanoate + H2O = all-trans-retinol + hexadecanoate + H(+) [RHEA:13933]
  1-O-hexadecyl-2-acetyl-sn-glycerol + H2O = 1-O-hexadecyl-sn-glycerol + acetate + H(+) [RHEA:38563]
  a diacylglycerol + H2O = a monoacylglycerol + a fatty acid + H(+) [RHEA:32731]
  1,2-di-(9Z-octadecenoyl)-glycerol + H2O = (9Z-octadecenoyl)-glycerol + (9Z)-octadecenoate + H(+) [RHEA:38455]
  1,3-di-(9Z-octadecenoyl)-glycerol + H2O = 1-(9Z-octadecenoyl)-glycerol + (9Z)-octadecenoate + H(+) [RHEA:39939]
  1,2-di-(9Z-octadecenoyl)-sn-glycerol + H2O = (9Z-octadecenoyl)-glycerol + (9Z)-octadecenoate + H(+) [RHEA:39935]
  a monoacylglycerol + H2O = glycerol + a fatty acid + H(+) [RHEA:15245]
  cholesteryl (9Z-octadecenoate) + H2O = cholesterol + (9Z)-octadecenoate + H(+) [RHEA:33875]
  2,3-di-(9Z)-octadecenoyl-sn-glycerol + H2O = 2-(9Z-octadecenoyl)-glycerol + (9Z)-octadecenoate + H(+) [RHEA:38383]
  1,2-di-(9Z-octadecenoyl)-glycerol + H2O = 2-(9Z-octadecenoyl)-glycerol + (9Z)-octadecenoate + H(+) [RHEA:38659]
Member: triacylglycerol lipase (EC 3.1.1.3); hormone-sensitive lipase (EC 3.1.1.79). Genes: LIPE (A0A6J2N2S6)
  a triacylglycerol + H2O = a diacylglycerol + a fatty acid + H(+) [RHEA:12044]
  1-(9Z-octadecenoyl)-glycerol + H2O = glycerol + (9Z)-octadecenoate + H(+) [RHEA:38487]
  1,2,3-tri-(9Z-octadecenoyl)-glycerol + H2O = di-(9Z)-octadecenoylglycerol + (9Z)-octadecenoate + H(+) [RHEA:38575]
  1,2-di-(9Z-octadecenoyl)-glycerol + (9Z)-octadecenoate + H(+) = 1,2,3-tri-(9Z-octadecenoyl)-glycerol + H2O [RHEA:38379]
  2-(9Z-octadecenoyl)-glycerol + H2O = glycerol + (9Z)-octadecenoate + H(+) [RHEA:38491]
  2-(5Z,8Z,11Z,14Z-eicosatetraenoyl)-glycerol + H2O = glycerol + (5Z,8Z,11Z,14Z)-eicosatetraenoate + H(+) [RHEA:26132]
  1,2-di-(9Z-octadecenoyl)-glycerol + H2O = (9Z-octadecenoyl)-glycerol + (9Z)-octadecenoate + H(+) [RHEA:38455]
  a monoacylglycerol + H2O = glycerol + a fatty acid + H(+) [RHEA:15245]
  all-trans-retinyl hexadecanoate + H2O = all-trans-retinol + hexadecanoate + H(+) [RHEA:13933]
  1-O-hexadecyl-2-acetyl-sn-glycerol + H2O = 1-O-hexadecyl-sn-glycerol + acetate + H(+) [RHEA:38563]
  1,2-di-(9Z-octadecenoyl)-sn-glycerol + H2O = (9Z-octadecenoyl)-glycerol + (9Z)-octadecenoate + H(+) [RHEA:39935]
  a diacylglycerol + H2O = a monoacylglycerol + a fatty acid + H(+) [RHEA:32731]
  1,3-di-(9Z-octadecenoyl)-glycerol + H2O = 1-(9Z-octadecenoyl)-glycerol + (9Z)-octadecenoate + H(+) [RHEA:39939]
  2,3-di-(9Z)-octadecenoyl-sn-glycerol + H2O = 2-(9Z-octadecenoyl)-glycerol + (9Z)-octadecenoate + H(+) [RHEA:38383]
  1,2-di-(9Z-octadecenoyl)-glycerol + H2O = 2-(9Z-octadecenoyl)-glycerol + (9Z)-octadecenoate + H(+) [RHEA:38659]
  cholesteryl (9Z-octadecenoate) + H2O = cholesterol + (9Z)-octadecenoate + H(+) [RHEA:33875]
Member: triacylglycerol lipase (EC 3.1.1.3); hormone-sensitive lipase (EC 3.1.1.79). Genes: LIPE (A0A6J2N883)
  a triacylglycerol + H2O = a diacylglycerol + a fatty acid + H(+) [RHEA:12044]
  1-(9Z-octadecenoyl)-glycerol + H2O = glycerol + (9Z)-octadecenoate + H(+) [RHEA:38487]
  1,2,3-tri-(9Z-octadecenoyl)-glycerol + H2O = di-(9Z)-octadecenoylglycerol + (9Z)-octadecenoate + H(+) [RHEA:38575]
  1,2-di-(9Z-octadecenoyl)-glycerol + (9Z)-octadecenoate + H(+) = 1,2,3-tri-(9Z-octadecenoyl)-glycerol + H2O [RHEA:38379]
  2-(9Z-octadecenoyl)-glycerol + H2O = glycerol + (9Z)-octadecenoate + H(+) [RHEA:38491]
  2-(5Z,8Z,11Z,14Z-eicosatetraenoyl)-glycerol + H2O = glycerol + (5Z,8Z,11Z,14Z)-eicosatetraenoate + H(+) [RHEA:26132]
  1-O-hexadecyl-2-acetyl-sn-glycerol + H2O = 1-O-hexadecyl-sn-glycerol + acetate + H(+) [RHEA:38563]
  1,3-di-(9Z-octadecenoyl)-glycerol + H2O = 1-(9Z-octadecenoyl)-glycerol + (9Z)-octadecenoate + H(+) [RHEA:39939]
  a monoacylglycerol + H2O = glycerol + a fatty acid + H(+) [RHEA:15245]
  a diacylglycerol + H2O = a monoacylglycerol + a fatty acid + H(+) [RHEA:32731]
  all-trans-retinyl hexadecanoate + H2O = all-trans-retinol + hexadecanoate + H(+) [RHEA:13933]
  1,2-di-(9Z-octadecenoyl)-glycerol + H2O = (9Z-octadecenoyl)-glycerol + (9Z)-octadecenoate + H(+) [RHEA:38455]
  cholesteryl (9Z-octadecenoate) + H2O = cholesterol + (9Z)-octadecenoate + H(+) [RHEA:33875]
  1,2-di-(9Z-octadecenoyl)-sn-glycerol + H2O = (9Z-octadecenoyl)-glycerol + (9Z)-octadecenoate + H(+) [RHEA:39935]
  2,3-di-(9Z)-octadecenoyl-sn-glycerol + H2O = 2-(9Z-octadecenoyl)-glycerol + (9Z)-octadecenoate + H(+) [RHEA:38383]
  1,2-di-(9Z-octadecenoyl)-glycerol + H2O = 2-(9Z-octadecenoyl)-glycerol + (9Z)-octadecenoate + H(+) [RHEA:38659]
Member: triacylglycerol lipase (EC 3.1.1.3); hormone-sensitive lipase (EC 3.1.1.79). Genes: LIPE (A0A7E6CP32)
  a triacylglycerol + H2O = a diacylglycerol + a fatty acid + H(+) [RHEA:12044]
  1-(9Z-octadecenoyl)-glycerol + H2O = glycerol + (9Z)-octadecenoate + H(+) [RHEA:38487]
  1,2,3-tri-(9Z-octadecenoyl)-glycerol + H2O = di-(9Z)-octadecenoylglycerol + (9Z)-octadecenoate + H(+) [RHEA:38575]
  2-(9Z-octadecenoyl)-glycerol + H2O = glycerol + (9Z)-octadecenoate + H(+) [RHEA:38491]
  1,2-di-(9Z-octadecenoyl)-glycerol + (9Z)-octadecenoate + H(+) = 1,2,3-tri-(9Z-octadecenoyl)-glycerol + H2O [RHEA:38379]
  2-(5Z,8Z,11Z,14Z-eicosatetraenoyl)-glycerol + H2O = glycerol + (5Z,8Z,11Z,14Z)-eicosatetraenoate + H(+) [RHEA:26132]
  1,2-di-(9Z-octadecenoyl)-sn-glycerol + H2O = (9Z-octadecenoyl)-glycerol + (9Z)-octadecenoate + H(+) [RHEA:39935]
  cholesteryl (9Z-octadecenoate) + H2O = cholesterol + (9Z)-octadecenoate + H(+) [RHEA:33875]
  1,2-di-(9Z-octadecenoyl)-glycerol + H2O = (9Z-octadecenoyl)-glycerol + (9Z)-octadecenoate + H(+) [RHEA:38455]
  all-trans-retinyl hexadecanoate + H2O = all-trans-retinol + hexadecanoate + H(+) [RHEA:13933]
  a diacylglycerol + H2O = a monoacylglycerol + a fatty acid + H(+) [RHEA:32731]
  1-O-hexadecyl-2-acetyl-sn-glycerol + H2O = 1-O-hexadecyl-sn-glycerol + acetate + H(+) [RHEA:38563]
  1,3-di-(9Z-octadecenoyl)-glycerol + H2O = 1-(9Z-octadecenoyl)-glycerol + (9Z)-octadecenoate + H(+) [RHEA:39939]
  a monoacylglycerol + H2O = glycerol + a fatty acid + H(+) [RHEA:15245]
  2,3-di-(9Z)-octadecenoyl-sn-glycerol + H2O = 2-(9Z-octadecenoyl)-glycerol + (9Z)-octadecenoate + H(+) [RHEA:38383]
  1,2-di-(9Z-octadecenoyl)-glycerol + H2O = 2-(9Z-octadecenoyl)-glycerol + (9Z)-octadecenoate + H(+) [RHEA:38659]
